Organism: Nematostella vectensis. Proteins placed by automatic annotation (unreviewed entries).

Sub-pathway: L-arginine from L-ornithine and carbamoyl phosphate
Step 2 of 3: argininosuccinate synthase (EC 6.3.4.5). Genes: NEMVEDRAFT_v1g173898 (A7SSL8)
  L-citrulline + L-aspartate + ATP = 2-(N(omega)-L-arginino)succinate + AMP + diphosphate + H(+) [RHEA:10932]

Pathway: L-arginine biosynthesis (amino-acid biosynthesis) in Nematostella vectensis.
